S-adenosyl-L-methionine biosynthesis in Flavobacterium cupreum

Class: Amino-acid biosynthesis. Proteins placed by automatic annotation (unreviewed entries).

Sub-pathway: S-adenosyl-L-methionine from L-methionine
Step 1 of 1: methionine adenosyltransferase (EC 2.5.1.6). Genes: metK (D0817_08000, A0A434A9P0)
  L-methionine + ATP + H2O = S-adenosyl-L-methionine + phosphate + diphosphate [RHEA:21080]
